RNA processing > RNA modification > tRNA methylation > TRM9-TRM112 tRNA uridine-methyltransferase complex > component TRM9
Sorghum bicolor, MapMan bin assignment (PLAZA 5.0)

Identifier: 16.5.7.4.1
Parent bin: RNA processing > RNA modification > tRNA methylation > TRM9-TRM112 tRNA uridine-methyltransferase complex

Genes assigned to this bin (1):
- LOC8066423 (alkylated DNA repair protein alkB homolog 8)
